Prephenate biosynthesis in Leptospira noumeaensis

Class: Metabolic intermediate biosynthesis. Proteins placed by automatic annotation (unreviewed entries).

Sub-pathway: prephenate from chorismate
Step 1 of 1: chorismate mutase (EC 5.4.99.5); prephenate dehydratase (EC 4.2.1.51). Genes: pheA (EHQ24_00930, A0A4V3JKW0)
  chorismate = prephenate [RHEA:13897]
  prephenate + H(+) = 3-phenylpyruvate + CO2 + H2O [RHEA:21648]
